Fatty acid biosynthesis in Rhodococcus (subgen. Prescottella) agglutinans

Class: Lipid metabolism. Proteins placed by automatic annotation (unreviewed entries).

Member: beta-ketoacyl-[acyl-carrier-protein] synthase III (EC 2.3.1.180). Genes: fabH (EGT67_11175, A0A3S3AG72), fabH (EGT67_11630, A0A3S3EAG5)
  malonyl-[ACP] + acetyl-CoA + H(+) = 3-oxobutanoyl-[ACP] + CO2 + CoA [RHEA:12080]
Member: 3-oxoacyl-[acyl-carrier-protein] reductase (EC 1.1.1.100). Genes: fabG (EGT67_15325, A0A3S3AFE6)
  a (3R)-hydroxyacyl-[ACP] + NADP(+) = a 3-oxoacyl-[ACP] + NADPH + H(+) [RHEA:17397]
Other members. Genes: acpP (EGT67_00395, A0A3S3EDH7)
